Lysine biosynthesis in Duodenibacillus massiliensis

Genome GCF_928721995.1 (Betaproteobacteria); 9 of 12 orthologous groups present.

- MetL1, Aspartate kinase (COG0527; EC 2.7.2.4): NXF97_RS00810 (WP_074009443.1, 420 aa)
  L-aspartate + ATP = 4-phospho-L-aspartate + ADP
- Asd, Aspartate-semialdehyde dehydrogenase (COG0136; EC 1.2.1.11): NXF97_RS08860 (WP_074009255.1, 377 aa)
  L-aspartate 4-semialdehyde + phosphate + NADP(+) = 4-phospho-L-aspartate + NADPH + H(+)
- DapA, 4-hydroxy-tetrahydrodipicolinate synthase (COG0329; EC 4.3.3.7): NXF97_RS10150 (WP_274955898.1, 298 aa)
  L-aspartate 4-semialdehyde + pyruvate = (2S,4S)-4-hydroxy-2,3,4,5-tetrahydrodipicolinate + H2O + H(+)
- DapB, 4-hydroxy-tetrahydrodipicolinate reductase (COG0289; EC 1.17.1.8): NXF97_RS08540 (WP_274955724.1, 263 aa)
  (1) (S)-2,3,4,5-tetrahydrodipicolinate + NAD(+) + H2O = (2S,4S)-4-hydroxy-2,3,4,5-tetrahydrodipicolinate + NADH + H(+). (2) (S)-2,3,4,5-tetrahydrodipicolinate + NADP(+) + H2O = (2S,4S)-4-hydroxy-2,3,4,5-tetrahydrodipicolinate + NADPH + H(+)
- DapD, Tetrahydrodipicolinate N-succinyltransferase (COG2171; EC 2.3.1.117): NXF97_RS10290 (WP_074008956.1, 272 aa)
  (S)-2,3,4,5-tetrahydrodipicolinate + succinyl-CoA + H2O = (S)-2-succinylamino-6-oxoheptanedioate + CoA
- AbgB, N-acetyldiaminopimelate deacetylase (COG1473; EC 3.5.1.47): NXF97_RS00190 (WP_274956004.1, 427 aa), NXF97_RS00820 (WP_074009445.1, 399 aa), NXF97_RS05845 (WP_274955455.1, 367 aa), NXF97_RS07710 (WP_274955621.1, 421 aa), NXF97_RS08350 (WP_274955706.1, 389 aa), NXF97_RS09265 (WP_022373377.1, 365 aa)
  N-acetyl-(2S,6S)-2,6-diaminopimelate + H2O = (2S,6S)-2,6-diaminopimelate + acetate
- DapF, Diaminopimelate epimerase (COG0253; EC 5.1.1.7): NXF97_RS05295 (WP_274956707.1, 291 aa)
  (2S,6S)-2,6-diaminopimelate = meso-2,6-diaminopimelate
- LysA, Diaminopimelate decarboxylase (COG0019; EC 4.1.1.20): NXF97_RS06975 (WP_274955541.1, 425 aa)
  meso-2,6-diaminopimelate + H(+) = L-lysine + CO2
- ARO8, 2-aminoadipate aminotransferase (COG1167; EC 2.6.1.39): NXF97_RS03520 (WP_274956486.1, 398 aa)
  L-2-aminoadipate + 2-oxoglutarate = 2-oxoadipate + L-glutamate
Not found in this genome: LysX (COG0189), Lys2b (COG3320), Saccharopine reductase (COG1748)
